MapMan bin: Protein biosynthesis > ribosome biogenesis > large ribosomal subunit (LSU) > LSU processome > pre-60S ribosomal subunit nuclear assembly > assembly factor (RID3)
Species: Salvia bowleyana
Database: MapMan bin assignment (PLAZA 5.0)
Identifier: 17.1.2.2.1.13
Parent bin: Protein biosynthesis > ribosome biogenesis > large ribosomal subunit (LSU) > LSU processome > pre-60S ribosomal subunit nuclear assembly

Genes assigned to this bin (1):
- SalBow7G2328
